Peptidoglycan biosynthesis in Urechidicola croceus

Class: Cell wall biogenesis. Proteins placed by automatic annotation (unreviewed entries).

Member: D-alanine--D-alanine ligase (EC 6.3.2.4). Genes: ddl (LPB138_14870, A0A1D8PBE0)
  2 D-alanine + ATP = D-alanyl-D-alanine + ADP + phosphate + H(+) [RHEA:11224]
Member: UDP-N-acetylmuramate dehydrogenase (EC 1.3.1.98). Genes: murB (LPB138_04710, A0A1D8P631)
  UDP-N-acetyl-alpha-D-muramate + NADP(+) = UDP-N-acetyl-3-O-(1-carboxyvinyl)-alpha-D-glucosamine + NADPH + H(+) [RHEA:12248]
Member: glutamate racemase (EC 5.1.1.3). Genes: murI (LPB138_08130, A0A1D8P7V6)
  L-glutamate = D-glutamate [RHEA:12813]
Member: UDP-N-acetylmuramoyl-L-alanine--D-glutamate ligase (EC 6.3.2.9). Genes: murD (LPB138_13420, A0A1D8PAK8)
  UDP-N-acetyl-alpha-D-muramoyl-L-alanine + D-glutamate + ATP = UDP-N-acetyl-alpha-D-muramoyl-L-alanyl-D-glutamate + ADP + phosphate + H(+) [RHEA:16429]
Member: UDP-N-acetylglucosamine 1-carboxyvinyltransferase (EC 2.5.1.7). Genes: murA (LPB138_02930, A0A1D8P540)
  phosphoenolpyruvate + UDP-N-acetyl-alpha-D-glucosamine = UDP-N-acetyl-3-O-(1-carboxyvinyl)-alpha-D-glucosamine + phosphate [RHEA:18681]
Member: UDP-N-acetylmuramate--L-alanine ligase (EC 6.3.2.8). Genes: murC (LPB138_13435, A0A1D8PAQ7)
  UDP-N-acetyl-alpha-D-muramate + L-alanine + ATP = UDP-N-acetyl-alpha-D-muramoyl-L-alanine + ADP + phosphate + H(+) [RHEA:23372]
Member: UDP-N-acetylmuramoyl-L-alanyl-D-glutamate--2,6-diaminopimelate ligase (EC 6.3.2.13). Genes: murE (LPB138_13410, A0A1D8PAN6)
  UDP-N-acetyl-alpha-D-muramoyl-L-alanyl-D-glutamate + meso-2,6-diaminopimelate + ATP = UDP-N-acetyl-alpha-D-muramoyl-L-alanyl-gamma-D-glutamyl-meso-2,6-diaminopimelate + ADP + phosphate + H(+) [RHEA:23676]
Member: UDP-N-acetylmuramoyl-tripeptide--D-alanyl-D-alanine ligase (EC 6.3.2.10). Genes: murF (LPB138_06310, A0A1D8P6W0)
  D-alanyl-D-alanine + UDP-N-acetyl-alpha-D-muramoyl-L-alanyl-gamma-D-glutamyl-meso-2,6-diaminopimelate + ATP = UDP-N-acetyl-alpha-D-muramoyl-L-alanyl-gamma-D-glutamyl-meso-2,6-diaminopimeloyl-D-alanyl-D-alanine + ADP + phosphate + H(+) [RHEA:28374]
Member: phospho-N-acetylmuramoyl-pentapeptide-transferase (EC 2.7.8.13). Genes: mraY (LPB138_13415, A0A1D8PAN4)
  UDP-N-acetyl-alpha-D-muramoyl-L-alanyl-gamma-D-glutamyl-meso-2,6-diaminopimeloyl-D-alanyl-D-alanine + di-trans,octa-cis-undecaprenyl phosphate = di-trans,octa-cis-undecaprenyl diphospho-N-acetyl-alpha-D-muramoyl-L-alanyl-D-glutamyl-meso-2,6-diaminopimeloyl-D-alanyl-D-alanine + UMP [RHEA:28386]
Member: undecaprenyldiphospho-muramoylpentapeptide beta-N-acetylglucosaminyltransferase (EC 2.4.1.227). Genes: murG (LPB138_13430, A0A1D8PAL0)
  di-trans,octa-cis-undecaprenyl diphospho-N-acetyl-alpha-D-muramoyl-L-alanyl-D-glutamyl-meso-2,6-diaminopimeloyl-D-alanyl-D-alanine + UDP-N-acetyl-alpha-D-glucosamine = di-trans,octa-cis-undecaprenyl diphospho-[N-acetyl-alpha-D-glucosaminyl-(1->4)]-N-acetyl-alpha-D-muramoyl-L-alanyl-D-glutamyl-meso-2,6-diaminopimeloyl-D-alanyl-D-alanine + UDP + H(+) [RHEA:31227]
